Photosystem I in Halotalea alkalilenta IHB B 13600

Genome GCF_001648175.1 (Gammaproteobacteria); 1 of 17 orthologous groups present.

- Ycf3, Photosystem I assembly protein Ycf3, contains TPR repeats (COG5713): A5892_RS03925 (WP_064121690.1, 410 aa)
Not found in this genome: PsaA (COG5701), PsaB (COG5702), PsaC (COG5703), PsaD (COG5704), PsaE (COG5705), PsaF (COG5706), PsaI (COG5707), PsaJ (COG5708), PsaK (COG5709), PsaL (COG5710), PsaM (COG5711), Ycf4 (COG5712), Ycf37 (COG5714), Ycf33 (COG5715), LHCA5 (COG5743), PsaX (COG5745)
